A KEGG organism pathway
Organism: Glaciihabitans sp. INWT7 (Prokaryotes > Bacteria > Actinomycetota > Glaciihabitans)
Projected from a reference pathway through KEGG orthologs, so not all of it need apply to this organism.

Reaction sequence 1
1) Acetyl-CoA <=> Acetyl phosphate. Acetyl-CoA + Orthophosphate <=> CoA + Acetyl phosphate (R00230, EC 2.3.1.8). Catalysed by phosphate acetyltransferase: F1C58_02145.
2) Acetyl phosphate <=> Acetate. ATP + Acetate <=> ADP + Acetyl phosphate (R00315, EC 2.7.2.1). Catalysed by acetate kinase: F1C58_02150.

Further reactions
  2-Oxoglutarate + Taurine => L-Glutamate + Sulfoacetaldehyde. Taurine + 2-Oxoglutarate <=> Sulfoacetaldehyde + L-Glutamate (R01684, EC 2.6.1.55). Catalysed by taurine---2-oxoglutarate transaminase: F1C58_11230.
  Taurine => 5-L-Glutamyl-taurine. (5-L-Glutamyl)-peptide + Taurine <=> Peptide + 5-L-Glutamyl-taurine (R01687, EC 2.3.2.2). Catalysed by gamma-glutamyltranspeptidase / glutathione hydrolase: F1C58_07575.
  L-Alanine <=> Pyruvate. L-Alanine + NAD+ + H2O <=> Pyruvate + Ammonia + NADH + H+ (R00396, EC 1.4.1.1). Catalysed by alanine dehydrogenase: ald (F1C58_05680).

Name of this pathway: Taurine and hypotaurine metabolism - Glaciihabitans sp. INWT7
KEGG pathway gln00430
Class: Metabolism > Metabolism of other amino acids

Modules complete in this genome
  Phosphate acetyltransferase-acetate kinase pathway, acetyl-CoA => acetate (M00579)
